AMP biosynthesis via salvage pathway in Methylovorus glucosotrophus SIP3-4

Class: Purine metabolism. Proteins placed by automatic annotation (unreviewed entries).

Sub-pathway: AMP from ADP
Step 1 of 1: adenylate kinase (EC 2.7.4.3). Genes: adk (Msip34_0575, C6X9K3)
  AMP + ATP = 2 ADP [RHEA:12973]

Sub-pathway: AMP from adenine
Step 1 of 1: adenine phosphoribosyltransferase (EC 2.4.2.7). Genes: apt (Msip34_2450, C6XAE6)
  AMP + diphosphate = 5-phospho-alpha-D-ribose 1-diphosphate + adenine [RHEA:16609]
